2-deoxy-D-ribose 1-phosphate degradation in Tinamus guttatus

Class: Carbohydrate degradation. Proteins placed by automatic annotation (unreviewed entries).

Sub-pathway: D-glyceraldehyde 3-phosphate and acetaldehyde from 2-deoxy-alpha-D-ribose 1-phosphate
Step 2 of 2: deoxyribose-phosphate aldolase (EC 4.1.2.4). Genes: N309_03727 (A0A099Z5N7)
  2-deoxy-D-ribose 5-phosphate = D-glyceraldehyde 3-phosphate + acetaldehyde [RHEA:12821]
